One subsystem of Gut microbiome atlas model msp_0894, a genome-scale metabolic model of unclassified Prevotella (metagenomic species pangenome msp_0894): 8 reactions.
The model file names no subsystems; reactions are grouped by the subsystem or pathway that their identifiers have in BiGG, VMH, KEGG or MetaCyc, so a group may be only a fragment of its pathway.

1. UDP-N-acetylmuramoyl-L-alanyl-D-glutamyl-L-lysine:alanyl-D-alanine, EC 6.3.2.10
   ATP + Ala-Ala + UDP-N-acetylmuramoyl-L-alanyl-D-glutamyl-L-lysine -> ADP + Phosphate + H+ + UDP-N-acetylmuramoyl-L-alanyl-D-glutamyl-L-lysyl-D-alanyl-D-alanine  (cytosol)

2. UDP-N-acetylmuramoyl-L-alanyl-D-glutamyl-L-lysine:alanyl-D-alanine, EC 6.3.2.10
   ATP + Ala-Ala + UDP-N-acetylmuramoyl-L-alanyl-gamma-D-glutamyl-L-lysine -> ADP + Phosphate + H+ + UDPMurAc(oyl-L-Ala-D-gamma-Glu-L-Lys-D-Ala-D-Ala)  (cytosol)

3. UDPMurAc(oyl-L-Ala-D-gamma-Glu-L-Lys-D-Ala-D-Ala):undecaprenyl-, EC 2.7.8.13
   Undecaprenylphosphate + UDPMurAc(oyl-L-Ala-D-gamma-Glu-L-Lys-D-Ala-D-Ala) <-> UMP + MurAc(oyl-L-Ala-D-gamma-Glu-L-Lys-D-Ala-D-Ala)-diphospho- undecaprenol  (cytosol)

4. UDPMurAc(oyl-L-Ala-D-gamma-Glu-L-Lys-D-Ala-D-Ala):undecaprenyl-, EC 2.7.8.13
   Undecaprenylphosphate + UDP-N-acetylmuramoyl-L-alanyl-D-glutamyl-6-carboxy-L-lysyl-D-alanyl- D-alanine <-> UMP + Undecaprenyl-diphospho-N-acetylmuramoyl-L-alanyl-D-glutamyl-meso-2-6-diaminopimeloyl-D-alanyl-D-alanine  (cytosol)

5. UDP-N-acetylglucosamine-N-acetylmuramyl-(pentapeptide)pyrophosphoryl-undecaprenol N-acetylglucosamine transferase, EC 2.4.1.227
   UDP-N-acetylglucosamine + Undecaprenyl-diphospho-N-acetylmuramoyl-L-alanyl-D-glutamyl-meso-2-6-diaminopimeloyl-D-alanyl-D-alanine <-> UDP + Undecaprenyl-diphospho-N-acetylmuramoyl--N-acetylglucosamine-L-ala-D-glu-meso-2-6-diaminopimeloyl-D-ala-D-ala  (cytosol)

6. UDP-N-acetylglucosamine-N-acetylmuramyl-(pentapeptide)pyrophosphoryl-undecaprenol N-acetylglucosamine transferase, EC 2.4.1.227
   UDP-N-acetylglucosamine + MurAc(oyl-L-Ala-D-gamma-Glu-L-Lys-D-Ala-D-Ala)-diphospho- undecaprenol <-> UDP + Undecaprenyl-diphospho-N-acetylmuramoyl-(N-acetylglucosamine)-L-alanyl-gamma-D-glutamyl-L-lysyl-D-alanyl-D-alanine  (cytosol)

7. Undecaprenyl-diphospho-N-acetylmuramoyl-(N-acetylglucosamine)-, EC 6.3.1.2
   ATP + NH3 + Undecaprenyl-diphospho-N-acetylmuramoyl-(N-acetylglucosamine)-L-alanyl-gamma-D-glutamyl-L-lysyl-D-alanyl-D-alanine -> ADP + Phosphate + H+ + Undecaprenyl-diphospho-N-acetylmuramoyl-(N-acetylglucosamine)-L-alanyl-D-isoglutaminyl-L-lysyl-D-alanyl-D-alanine  (cytosol)

8. Undecaprenyl-diphosphate phosphohydrolase, EC 3.6.1.27
   H2O + Bactoprenyl diphosphate -> Phosphate + H+ + Undecaprenylphosphate  (cytosol)

Subsystem: Peptidoglycan biosynthesis